Valine, leucine, and isoleucine metabolism in Streptococcus ovis DSM 16829
Subsystem of EMBL GEMs Streptococcus ovis DSM 16829, a genome-scale metabolic model of Streptococcus ovis DSM 16829. It holds 7 reactions and 1 gene.
The model file names no subsystems; reactions are grouped by the subsystem or pathway that their identifiers have in BiGG, VMH, KEGG or MetaCyc, so a group may be only a fragment of its pathway.

1. 2-aceto-2-hydroxybutanoate synthase, EC 2.2.1.6
   2-Oxobutanoate + H+ + Pyruvate -> (S)-2-Aceto-2-hydroxybutanoate + CO2  (cytosol)

2. Ketol-acid reductoisomerase (2-Acetolactate), EC 1.1.1.86
   (S)-2-Aceto-2-hydroxybutanoate + H+ + NADPH <-> (R)-2,3-Dihydroxy-3-methylpentanoate + NADP+  (cytosol)

3. Dihydroxy-acid dehydratase (2,3-dihydroxy-3-methylpentanoate), EC 4.2.1.9
   (R)-2,3-Dihydroxy-3-methylpentanoate -> (S)-3-Methyl-2-oxopentanoate + H2O  (cytosol)

4. Isoleucine transaminase, EC 2.6.1.42
   2-Oxoglutarate + L-Isoleucine <-> (S)-3-Methyl-2-oxopentanoate + L-Glutamate  (cytosol)
   Genes: WP_018378127.1

5. Leucine transaminase, EC 2.6.1.67
   2-Oxoglutarate + L-Leucine <-> 4-Methyl-2-oxopentanoate + L-Glutamate  (cytosol)
   Genes: WP_018378127.1

6. L leucine dehydrogenase, EC 1.4.1.9
   H2O + L-Leucine + NAD+ <-> 4-Methyl-2-oxopentanoate + H+ + NADH + Ammonium  (cytosol)

7. Valine transaminase, EC 2.6.1.6
   2-Oxoglutarate + L-Valine <-> 3-Methyl-2-oxobutanoate + L-Glutamate  (cytosol)
   Genes: WP_018378127.1